1,4-dihydroxy-2-naphthoate biosynthesis in Natrarchaeobius chitinivorans

Class: Quinol/quinone metabolism. Proteins placed by automatic annotation (unreviewed entries).

Sub-pathway: 1,4-dihydroxy-2-naphthoate from chorismate
Step 2 of 7: 2-succinyl-5-enolpyruvyl-6-hydroxy-3-cyclohexene-1-carboxylic-acid synthase (EC 2.2.1.9). Genes: menD (EA473_02820, A0A3N6MJ24)
  isochorismate + 2-oxoglutarate + H(+) = 5-enolpyruvoyl-6-hydroxy-2-succinyl-cyclohex-3-ene-1-carboxylate + CO2 [RHEA:25593]
Step 4 of 7: o-succinylbenzoate synthase (EC 4.2.1.113). Genes: menC (EA473_07160, A0A3N6NBD8)
  (1R,6R)-6-hydroxy-2-succinyl-cyclohexa-2,4-diene-1-carboxylate = 2-succinylbenzoate + H2O [RHEA:10196]
Step 6 of 7: 1,4-dihydroxy-2-naphthoyl-CoA synthase (EC 4.1.3.36). Genes: menB (EA473_07185, A0A3N6M2E0)
  2-succinylbenzoyl-CoA + H(+) = 1,4-dihydroxy-2-naphthoyl-CoA + H2O [RHEA:26562]
